Gut microbiome atlas model msp_0927: Fructose and mannose metabolism
Organism: unclassified Erysipelatoclostridium (metagenomic species pangenome msp_0927)
4 reactions.
The model file names no subsystems; reactions are grouped by the subsystem or pathway that their identifiers have in BiGG, VMH, KEGG or MetaCyc, so a group may be only a fragment of its pathway.

1. D-Glucitol:NAD+ 2-oxidoreductase (rxn00634), EC 1.1.1.14, 1.1.1.15
   NAD + Sorbitol ⇌ NADH + H+ + D-Fructose  (cytosol)

2. Protein-N(pai)-phosphohistidine:sugar N(pai)-phosphotransferase (rxn06348), EC 2.7.1.69
   H+ + D-Fructose + Protein N-pros-phosphohistidine → D-fructose-1-phosphate + Protein histidine  (cytosol)

3. D-Fructose 1-phosphate D-glyceraldehyde-3-phosphate-lyase (rxn01870), EC 4.1.2.13
   D-fructose-1-phosphate → Glycerone-phosphate + D-Glyceraldehyde  (cytosol)

4. Protein-N(pai)-phosphohistidine:sugar N(pai)-phosphotransferase (rxn06201), EC 2.7.1.69
   H+ + D-Mannose + Protein N-pros-phosphohistidine → D-mannose-6-phosphate + Protein histidine  (cytosol)